EIF5A hypusination in Chrysemys picta bellii

Class: Protein modification. Proteins placed by automatic annotation (unreviewed entries).

Member: deoxyhypusine monooxygenase (EC 1.14.99.29). Genes: DOHH (A0A8C3HVS1)
  [eIF5A protein]-deoxyhypusine + AH2 + O2 = [eIF5A protein]-hypusine + A + H2O [RHEA:14101]
